# Solute transport > carrier-mediated transport > DMT superfamily > NST-TPT group > phosphometabolite transporter (TPT/PPT/GPT/XPT)

Organism: Punica granatum
Source: MapMan bin assignment (PLAZA 5.0)

Genes assigned to this bin (8):
- PGR031G0127
- PGR042G1640
- PGR042G3236
- PGR044G2621
- PGR083G1174
- PGR083G2230
- PGR083G2768
- PGR119G1073

Identifier: 24.2.1.1.1
Parent bin: Solute transport > carrier-mediated transport > DMT superfamily > NST-TPT group
